RHOBTB2 GTPase cycle

Organism: Drosophila melanogaster
Source: Reactome R-DME-9013418

Inferred computationally, by protein orthology, from the curated human pathway; names of forms and residue numbers follow that pathway's proteins.

Part of: RHOBTB GTPase Cycle

PMID: 31871319, 18298893, 27314390, 29768694

Steps in order:

(1) RHOBTB2 binds GTP
Reaction: GTP [cytosol] + RhoBTB(1-727) [endosome membrane] => RHOBTB2:GTP [endosome membrane]
Enzyme or catalyst: HSP90:CDC37 [cytosol], protein folding chaperone
Where:
  RHOBTB2:GTP = complex of GTP, RhoBTB(1-727)
  HSP90:CDC37 = complex of CDC37, HSP90 dimer
  HSP90 dimer = complex of 2 HSP90AA1,HSP90AB1
  HSP90AA1,HSP90AB1 = any of HSP90AA1 (Hsp83), HSP90AB1 (Hsp83)
PMID: 24608665, 31871319
Leads to: step 2

(2) RHOBTB2 binds interacting proteins at the endosome membrane
Reaction: RHOBTB2 interacting proteins [cytosol] + RHOBTB2:GTP [endosome membrane] => RHOBTB2:GTP:RHOBTB2 interacting proteins [endosome membrane]
Where:
  RHOBTB2 interacting proteins = any of CUL3, Homologues of MSI2, Act5C(1-375), Homologues of ACTN1, CCT2, CCT6, CCT7, DDX39B (Hel25E), HNRNPC (CG42458), MYO6 (jar), BRWD3(1-1821), tra2, SRRM1, STK38 (trc), tmod(1-352), twf, Txl
  Homologues of MSI2 = any of msi, Rbp6
  Homologues of ACTN1 = any of ACTN1, ACTN1 (Dys)
  RHOBTB2:GTP:RHOBTB2 interacting proteins = complex of RHOBTB2 interacting proteins, RHOBTB2:GTP
PMID: 24608665, 15107402, 31871319, 27941885, 18835386

Genes (22): Act5C, Actn, BRWD3, CCT2, CCT6, CCT7, CG42458, Cdc37, Cul3, Dys, Hel25E, Hsp83, Rbp6, RhoBTB, Srrm1, Txl, jar, msi, tmod, tra2, trc, twf